Chorismate biosynthesis in Solihabitans fulvus

Class: Metabolic intermediate biosynthesis. Proteins placed by automatic annotation (unreviewed entries).

Sub-pathway: chorismate from D-erythrose 4-phosphate and phosphoenolpyruvate
Step 1 of 7: 3-deoxy-7-phosphoheptulonate synthase (EC 2.5.1.54). Genes: F0L68_26260 (A0A5B2WZV6)
  D-erythrose 4-phosphate + phosphoenolpyruvate + H2O = 7-phospho-2-dehydro-3-deoxy-D-arabino-heptonate + phosphate [RHEA:14717]
Step 2 of 7: 3-dehydroquinate synthase (EC 4.2.3.4). Genes: aroB (F0L68_04910, A0A5B2XNL2)
  7-phospho-2-dehydro-3-deoxy-D-arabino-heptonate = 3-dehydroquinate + phosphate [RHEA:21968]
Step 3 of 7: 3-dehydroquinate dehydratase (EC 4.2.1.10). Genes: aroQ (F0L68_04915, A0A5B2XN74)
  3-dehydroquinate = 3-dehydroshikimate + H2O [RHEA:21096]
Step 5 of 7: shikimate kinase (EC 2.7.1.71). Genes: aroK (F0L68_04905, A0A5B2XQJ5)
  shikimate + ATP = 3-phosphoshikimate + ADP + H(+) [RHEA:13121]
Step 6 of 7: 3-phosphoshikimate 1-carboxyvinyltransferase (EC 2.5.1.19). Genes: aroA (F0L68_19395, A0A5B2XCQ7)
  3-phosphoshikimate + phosphoenolpyruvate = 5-O-(1-carboxyvinyl)-3-phosphoshikimate + phosphate [RHEA:21256]
Step 7 of 7: chorismate synthase (EC 4.2.3.5). Genes: aroC (F0L68_04900, A0A5B2XPL2)
  5-O-(1-carboxyvinyl)-3-phosphoshikimate = chorismate + phosphate [RHEA:21020]
